Citric Acid Cycle in Sediminispirochaeta smaragdinae DSM 11293
Subsystem of EMBL GEMs Sediminispirochaeta smaragdinae DSM 11293, a genome-scale metabolic model of Sediminispirochaeta smaragdinae DSM 11293. It holds 7 reactions and 9 genes.
The model file names no subsystems; reactions are grouped by the subsystem or pathway that their identifiers have in BiGG, VMH, KEGG or MetaCyc, so a group may be only a fragment of its pathway.

1. Fumarase, EC 4.2.1.2
   Fumarate + H2O <-> L-Malate  (cytosol)
   Genes: WP_049784597.1

2. Aconitase, EC 4.2.1.3
   Citrate <-> Isocitrate  (cytosol)
   Genes: WP_013254929.1

3. Aconitase (half-reaction B, Isocitrate hydro-lyase), EC 4.2.1.3
   Cis-Aconitate + H2O <-> Isocitrate  (cytosol)
   Genes: WP_013254929.1

4. Isocitrate dehydrogenase (NADP), EC 1.1.1.42
   Isocitrate + NADP+ <-> 2-Oxoglutarate + CO2 + NADPH  (cytosol)
   Genes: WP_013255418.1

5. Aconitase (half-reaction A, Citrate hydro-lyase), EC 4.2.1.3
   Citrate <-> Cis-Aconitate + H2O  (cytosol)
   Genes: WP_013254929.1

6. Citrate lyase, EC 4.1.3.6
   Citrate -> Acetate + Oxaloacetate  (cytosol)
   Genes: WP_013254788.1 and WP_013254789.1 and WP_013254790.1

7. Citrate synthase, EC 2.3.3.3
   Acetyl-CoA + H2O + Oxaloacetate -> Citrate + CoA + H+  (cytosol)
   Genes: WP_013255112.1 or WP_013255213.1 or WP_013255887.1

Genes: WP_013254929.1, WP_013254788.1, WP_013254789.1, WP_013254790.1, WP_013255112.1, WP_013255213.1, WP_013255887.1, WP_049784597.1, WP_013255418.1